Organism: Saccharum spontaneum
Source: MapMan bin assignment (PLAZA 5.0)

Genes assigned to this bin (3):
- Sspon.04G0026500-3D
- Sspon.04G0026500-2C
- Sspon.04G0026500-1B

MapMan bin: Coenzyme metabolism > tetrapyrrol biosynthesis > siroheme biosynthesis > sirohydrochlorin ferrochelatase
Identifier: 7.12.3.2
Parent bin: Coenzyme metabolism > tetrapyrrol biosynthesis > siroheme biosynthesis
